Organism: Rhodoferax koreensis. Proteins placed by automatic annotation (unreviewed entries).

Sub-pathway: succinyl-CoA from propanoyl-CoA
Step 1 of 3: propionyl-CoA carboxylase (EC 6.4.1.3). Genes: RD110_18455 (A0A1P8JZ19)
  propanoyl-CoA + hydrogencarbonate + ATP = (S)-methylmalonyl-CoA + ADP + phosphate + H(+) [RHEA:23720]
  butanoyl-CoA + hydrogencarbonate + ATP = (2S)-ethylmalonyl-CoA + ADP + phosphate + H(+) [RHEA:59520]

Pathway: propanoyl-CoA degradation (metabolic intermediate metabolism) in Rhodoferax koreensis.
